Organism: Setaria viridis
Source: MapMan bin assignment (PLAZA 5.0)

C-24 methyltransferase (4):
LOC117834191, LOC117839479, LOC117845345, LOC117866533

Obtusifoliol 14-alpha demethylase (4):
LOC117833165, LOC117833335, LOC117833927, LOC117844149

Delta14 reductase (1):
LOC117846046

Delta8-delta7 isomerase (3):
LOC117858677, LOC117857721, LOC117857554

C-5 desaturase (1):
- LOC117857749 (delta(7)-sterol-C5(6)-desaturase)

Delta7 reductase (1):
LOC117850656

Delta24 reductase (2):
LOC117838443, LOC117852480

Cyclopropylsterol isomerase (1):
- LOC117850911 (cycloeucalenol cycloisomerase)

C-22 desaturase (2):
LOC117837101, LOC117858509

MapMan bin: Lipid metabolism > phytosterol biosynthesis > plant sterol pathway
Identifier: 5.5.1
Parent bin: Lipid metabolism > phytosterol biosynthesis
Child terms with annotated genes: Lipid metabolism > phytosterol biosynthesis > plant sterol pathway > sterol C-24 methyltransferase (4); Lipid metabolism > phytosterol biosynthesis > plant sterol pathway > obtusifoliol 14-alpha demethylase (4); Lipid metabolism > phytosterol biosynthesis > plant sterol pathway > sterol delta14 reductase (1); Lipid metabolism > phytosterol biosynthesis > plant sterol pathway > sterol delta8-delta7 isomerase (3); Lipid metabolism > phytosterol biosynthesis > plant sterol pathway > delta7-sterol C-5 desaturase (1); Lipid metabolism > phytosterol biosynthesis > plant sterol pathway > sterol delta7 reductase (1); Lipid metabolism > phytosterol biosynthesis > plant sterol pathway > sterol delta24 reductase (2); Lipid metabolism > phytosterol biosynthesis > plant sterol pathway > cyclopropylsterol isomerase (CPI) (1); Lipid metabolism > phytosterol biosynthesis > plant sterol pathway > sterol C-22 desaturase (2)
